Tetrahydrofolate interconversion in Leeuwenhoekiella aestuarii

Class: One-carbon metabolism. Proteins placed by automatic annotation (unreviewed entries).

Member: glycine hydroxymethyltransferase (EC 2.1.2.1). Genes: glyA (DSM04_102323, A0A4Q0NXY7)
  (6R)-5,10-methylene-5,6,7,8-tetrahydrofolate + glycine + H2O = (6S)-5,6,7,8-tetrahydrofolate + L-serine [RHEA:15481]
Member: methylenetetrahydrofolate reductase (NADH) (EC 1.5.1.54); methylenetetrahydrofolate reductase [NAD(P)H] (EC 1.5.1.20). Genes: DSM04_101691 (A0A4Q0P0H1)
  (6S)-5-methyl-5,6,7,8-tetrahydrofolate + NAD(+) = (6R)-5,10-methylene-5,6,7,8-tetrahydrofolate + NADH + H(+) [RHEA:19821]
Member: methenyltetrahydrofolate cyclohydrolase (EC 3.5.4.9); methylenetetrahydrofolate dehydrogenase (NADP(+)) (EC 1.5.1.5). Genes: folD (DSM04_10656, A0A4Q0NQ32)
  (6R)-5,10-methenyltetrahydrofolate + H2O = (6R)-10-formyltetrahydrofolate + H(+) [RHEA:23700]
  (6R)-5,10-methylene-5,6,7,8-tetrahydrofolate + NADP(+) = (6R)-5,10-methenyltetrahydrofolate + NADPH [RHEA:22812]
